Central Metabolism in Bradyrhizobium erythrophlei GAS478
Subsystem of EMBL GEMs Bradyrhizobium erythrophlei GAS478, a genome-scale metabolic model of Bradyrhizobium erythrophlei GAS478. It holds 5 reactions and 12 genes.
The model file names no subsystems; reactions are grouped by the subsystem or pathway that their identifiers have in BiGG, VMH, KEGG or MetaCyc, so a group may be only a fragment of its pathway.

- FAD + Glycerol 3-phosphate => Dihydroxyacetone phosphate + FADH2 in the cytosol. Glycerol-3-phosphate dehydrogenase (FAD) (EC 1.1.99.5), encoded by WP_074272727.1 or WP_074279666.1.
- H+ + NADPH + Succinic semialdehyde <=> Gamma-hydroxybutyrate + NADP+ in the cytosol. Gamma-hydroxybutyrate dehydrogenase (NADPH) (EC 1.1.1.-, 1.1.1.), encoded by WP_074280532.1.
- Myo-Inositol + NAD+ => H+ + NADH + 2-Inosose in the cytosol. Inositol 2-dehydrogenase (EC 1.1.1.18), encoded by WP_074274531.1 or WP_074274611.1 or WP_074277738.1.
- Acetoacetate + Succinyl-CoA => Acetoacetyl-CoA + Succinate in the cytosol. 3-oxoacid CoA-transferase (Succinyl-CoA: acetoacetate) (EC 2.8.3.5), encoded by WP_074273259.1 or WP_074273260.1 or WP_074280845.1 or (WP_074273259.1 and WP_074273260.1) or (WP_074273260.1 and WP_074275587.1) or (WP_074275561.1 and WP_074275587.1).
- ATP + Phosphate + Pyruvate => AMP + H+ + Phosphoenolpyruvate + Diphosphate in the cytosol. Pyruvate,phosphate dikinase. (EC 2.7.9.1), encoded by WP_074279767.1.